Pathway: Protein export - Comamonas flocculans
KEGG pathway cof03060
Organism: Comamonas flocculans (Prokaryotes > Bacteria > Betaproteobacteria > Comamonas)
Genes are placed on KEGG's reference pathway by orthology. The organism may not use every step.
Class: Genetic Information Processing > Folding, sorting and degradation

The protein export is the active transport of proteins from the cytoplasm to the exterior of the cell, or to the periplasmic compartment in Gram-negative bacteria. The sec dependent pathway is the general protein export system that transports newly synthesized proteins into or across the cell membrane. The translocation channel is formed from a conserved trimeric membrane protein complex, called the Sec61/SecY complex. The twin-arginine translocation (Tat) pathway is another protein transport system that transports folded proteins in bacteria, archaea, and chloroplasts. Many Tat systems comprise three functionally different membrane proteins, TatA, TatB, and TatC, but TatA and TatE seem to have overlapping functions, with TatA having by far the more important role.

## Genes
* secY (FOZ74_08910): preprotein translocase subunit SecY [K03076]
* secE (FOZ74_06345): preprotein translocase subunit SecE [K03073]
* secG (FOZ74_02285): preprotein translocase subunit SecG [K03075]
* secD (FOZ74_05535): protein translocase subunit SecD [K03072]
* secF (FOZ74_05530): protein translocase subunit SecF [K03074]
* yajC (FOZ74_05540): preprotein translocase subunit YajC [K03210]
* yidC (FOZ74_06980): membrane protein insertase YidC [K03217]
* secA (FOZ74_13970): preprotein translocase subunit SecA [K03070; EC 7.4.2.8]
* secB (FOZ74_11755): protein-export chaperone SecB [K03071]
* FOZ74_10590: signal recognition particle protein [K03106; EC 3.6.5.4]
* ffs (FOZ74_00175): signal recognition particle sRNA small type [K01983]
* ftsY (FOZ74_11700): signal recognition particle-docking protein FtsY [K03110]
* tatA (FOZ74_13890): Sec-independent protein translocase subunit TatA [K03116]
* tatB (FOZ74_13895): Sec-independent protein translocase subunit TatB [K03117]
* tatC (FOZ74_13900): twin-arginine translocase subunit TatC [K03118]
* lepB (FOZ74_03520): signal peptidase I [K03100; EC 3.4.21.89]
* lspA (FOZ74_01075): signal peptidase II [K03101; EC 3.4.23.36]
